D-alanine biosynthesis in Plasticicumulans lactativorans

Class: Amino-acid biosynthesis. Proteins placed by automatic annotation (unreviewed entries).

Sub-pathway: D-alanine from L-alanine
Step 1 of 1: alanine racemase (EC 5.1.1.1). Genes: EV699_11175 (A0A4R2L308), EV699_107137 (A0A4R2LQB0)
  L-alanine = D-alanine [RHEA:20249]
